Organism: Bradyrhizobium daqingense. Proteins placed by automatic annotation (unreviewed entries).

Sub-pathway: (S)-allantoin from urate
Step 3 of 3: 2-oxo-4-hydroxy-4-carboxy-5-ureidoimidazoline decarboxylase (EC 4.1.1.97); hydroxyisourate hydrolase (EC 3.5.2.17). Genes: IQ17_01106 (A0A562LR00)
  5-hydroxy-2-oxo-4-ureido-2,5-dihydro-1H-imidazole-5-carboxylate + H(+) = (S)-allantoin + CO2 [RHEA:26301]
  5-hydroxyisourate + H2O = 5-hydroxy-2-oxo-4-ureido-2,5-dihydro-1H-imidazole-5-carboxylate + H(+) [RHEA:23736]

Pathway: urate degradation (purine metabolism) in Bradyrhizobium daqingense.
